Organism: Triticum dicoccoides
Source: MapMan bin assignment (PLAZA 5.0)

Genes assigned to this bin (7):
- LOC119296134 (40S ribosomal protein S21-like)
- TRIDC2AG013930
- TRIDC2BG016790
- TRIDC2BG077320
- TRIDC4BG048640
- TRIDC6BG035840
- TRIDC7BG056720

MapMan bin: Protein biosynthesis > ribosome biogenesis > small ribosomal subunit (SSU) > SSU proteome > component RPS21
Identifier: 17.1.3.1.23
Parent bin: Protein biosynthesis > ribosome biogenesis > small ribosomal subunit (SSU) > SSU proteome
